FMN biosynthesis in Drosophila kikkawai

Class: Cofactor biosynthesis. Proteins placed by automatic annotation (unreviewed entries).

Sub-pathway: FMN from riboflavin (ATP route)
Step 1 of 1: riboflavin kinase (EC 2.7.1.26). Genes: Rfk (A0A6P4ICC5)
  riboflavin + ATP = FMN + ADP + H(+) [RHEA:14357]
